7,8-dihydroneopterin triphosphate biosynthesis in Acetobacter orientalis

Class: Cofactor biosynthesis. Proteins placed by automatic annotation (unreviewed entries).

Sub-pathway: 7,8-dihydroneopterin triphosphate from GTP
Step 1 of 1: GTP cyclohydrolase I (EC 3.5.4.16). Genes: folE (Abor_006_015, A0A252A5H3)
  GTP + H2O = 7,8-dihydroneopterin 3'-triphosphate + formate + H(+) [RHEA:17473]
